Clusters of the STRING functional association network
Organism: Hungatella hathewayi

Protein tyrosine kinase activity, and Capsule organization: cpsB_1, CUO15850.1, cpsD_1, wcaJ_5, cpsB_2, cap8A, cpsD_2
Mixed, incl. Glycosyl transferases group 1, and ABC-2 type transporter: pimB_2, kpsM_1, tagH_2, hyaD_3, CUO19961.1, hyaD_4, CUO20028.1, CUO20056.1, yfdH_2, CUO20116.1, CUO20138.1, CUO20174.1
Glycosyl transferases group 1, and ABC-2 type transporter: pimB_2, kpsM_1, tagH_2, hyaD_3, hyaD_4
Mixed, incl. Malate dehydrogenase activity, and dTDP-4-dehydrorhamnose reductase activity: CUO20056.1, yfdH_2, CUO20116.1, CUO20138.1, CUO20174.1
Mixed, incl. Chlorophyll metabolic process, and EpsG family: CUN59215.1, CUN59306.1, CUN59324.1, hyaD_1, dcyD_1, CUN59509.1, wcaJ_1, lacA_2, arnB_1, capD_1
Mixed, incl. EpsG family, and Acetyltransferase (GNAT) domain: CUN59324.1, hyaD_1, dcyD_1, CUN59509.1, wcaJ_1
Mixed, incl. Cell aggregation, and Lipopolysaccharide biosynthesis: CUN63119.1, rfbF_1, CUN81998.1, gmhB, gmhA1, CUN82131.1, CUN82162.1, CUN82200.1, CUN82240.1, yfdH_1, ypdE, CUN82351.1
Mixed, incl. Cell aggregation, and Interstrand cross-link repair: CUN82131.1, CUN82162.1, CUN82200.1, CUN82240.1, yfdH_1, ypdE, CUN82351.1
Mixed, incl. GmhA/DiaA, and GHMP kinases C terminal: CUN63119.1, rfbF_1, CUN81998.1, gmhB, gmhA1
Mixed, incl. Lipopolysaccharide metabolic process, and GtrA-like protein: CUN82883.1, CUN83107.1, CUN99936.1, CUN99975.1, CUO96827.1, CUO98784.1
Mixed, incl. HAD-superfamily hydrolase, subfamily IIB, and GDP metabolic process: ywaC_1, CUN55317.1, CUN55352.1, CUN55380.1, yidA_2, yidA_3, supH, supH_1, yidA_4, proX, pepQ_3, CUO87724.1, CUO94463.1, CUO94490.1, pepO, CUP09138.1
HAD-superfamily hydrolase, subfamily IIB, and CobQ/CobB/MinD/ParA nucleotide binding domain: ywaC_1, CUN55317.1, CUN55352.1, CUN55380.1, yidA_2, yidA_3, supH, supH_1, yidA_4, CUO87724.1, CUP09138.1
HAD-superfamily hydrolase, subfamily IIB: yidA_2, supH, supH_1, yidA_4, CUO87724.1, CUP09138.1
Mixed, incl. GDP metabolic process, and Metallopeptidase, catalytic domain superfamily: proX, pepQ_3, CUO94463.1, CUO94490.1, pepO
Mixed, incl. Pfam phage integrase family, and Horizontal gene transfer: xerD_1, CUN38940.1, CUN42084.1, CUN42126.1, comM, smf, codY, xerS, ttcA_1, CUN49868.1, LytT, CUN52535.1, rnhB, sipS_1, spoIIIE, spsB, CUN98417.1, MarR_2, CUO03864.1, CUO03893.1, CUO03920.1, CUO03952.1, CUO03977.1, CUO04011.1, CUO15161.1, CUO15696.1, xerD_3, CUO18110.1, CUO18147.1, fimA, pulO, epsF_1, CUO18278.1, CUO18311.1, CUO18336.1, CUO18374.1, CUO18401.1, epsE, cls_2, CUO18508.1, CUO18587.1, CUO18622.1, ppk, CUO18674.1, xerC_1, CUO32828.1, CUO58511.1, xerD_4, queH, comEA, xerD_5, CUP06482.1, xerC_2, greA_2
Mixed, incl. Horizontal gene transfer, and Prokaryotic N-terminal methylation site: CUN42084.1, CUN42126.1, comM, smf, codY, CUN52535.1, rnhB, sipS_1, spsB, CUN98417.1, CUO15161.1, CUO18110.1, CUO18147.1, fimA, pulO, epsF_1, CUO18278.1, CUO18311.1, CUO18336.1, CUO18374.1, CUO18401.1, epsE, cls_2, CUO18508.1, CUO18587.1, CUO18622.1, ppk, CUO18674.1, CUO32828.1, queH, comEA, CUP06482.1
Mixed, incl. Prokaryotic N-terminal methylation site, and Polyphosphate kinase activity: CUN98417.1, CUO18110.1, CUO18147.1, fimA, pulO, epsF_1, CUO18278.1, CUO18311.1, CUO18336.1, CUO18374.1, CUO18401.1, epsE, cls_2, CUO18508.1, CUO18587.1, CUO18622.1, ppk, CUO18674.1, CUO32828.1, comEA
Mixed, incl. Prokaryotic N-terminal methylation site, and Bacterial secretion system: CUN98417.1, CUO18110.1, CUO18147.1, fimA, pulO, epsF_1, CUO18278.1, CUO18311.1, CUO18336.1, CUO18374.1, CUO18401.1, epsE, cls_2, CUO18508.1, comEA
Protein transport across the cell outer membrane, and GspF/PilC family: fimA, pulO, epsF_1, CUO18278.1, epsE
Mixed, incl. Cardiolipin synthase, and Prokaryotic N-terminal methylation site: CUO18311.1, CUO18336.1, CUO18374.1, CUO18401.1, cls_2, CUO18508.1
Polyphosphate kinase activity, and ATPase, nucleotide binding domain: CUO18587.1, CUO18622.1, ppk, CUO18674.1, CUO32828.1
Mixed, incl. Horizontal gene transfer, and Peptidase S26: CUN42084.1, CUN42126.1, comM, smf, codY, CUN52535.1, rnhB, sipS_1, spsB, CUO15161.1, queH, CUP06482.1
Horizontal gene transfer, and Sigma-54 interaction domain: comM, smf, codY, CUN52535.1, CUO15161.1, CUP06482.1
Mixed, incl. Pfam phage integrase family, and RNA polymerase binding: xerD_1, CUN38940.1, xerS, ttcA_1, CUN49868.1, LytT, spoIIIE, MarR_2, CUO03864.1, CUO03893.1, CUO03920.1, CUO03952.1, CUO03977.1, CUO04011.1, CUO15696.1, xerD_3, xerC_1, CUO58511.1, xerD_4, xerD_5, xerC_2, greA_2
Mixed, incl. Pfam phage integrase family, and RNA polymerase binding: xerS, ttcA_1, CUN49868.1, LytT, spoIIIE, CUO15696.1, xerD_3, xerC_1, CUO58511.1, xerD_4, xerD_5, xerC_2, greA_2
Pfam phage integrase family, and RNA polymerase binding: spoIIIE, xerC_1, xerD_5, xerC_2, greA_2
Mixed, incl. Single-stranded DNA binding, and RNA degradation: MarR_2, CUO03864.1, CUO03893.1, CUO03920.1, CUO03952.1, CUO03977.1
Cell differentiation, and RNA polymerase sigma-B/F/G type: sspC2, spoIVA, sigK_1, CUN66068.1, sigF_1, sigE, CUN66872.1, spoIIR, CUN98235.1, gpr, spoIIID, CUO14346.1, spo0A_2, spoVAE, spoVAD, CUO31258.1, CUO31291.1, CUO31327.1, CUO31349.1, sigF_2, spoIIAB, spoIIAA, CUO31636.1, spo0A_4, spoIVB, CUO65434.1, ssuC_5, ssuB_5, ykvU, CUO88562.1, spmA, yyaC, spoVFA, CUO94261.1, spoIIE, spoVT, CUP13369.1, CUP22261.1, CUP22288.1, CUP22324.1, CUP22351.1, spoIIIAE, CUP22406.1, CUP22431.1, CUP22460.1, spmB
Cell differentiation: sspC2, spoIVA, sigK_1, CUN66068.1, sigF_1, sigE, CUN66872.1, spoIIR, CUN98235.1, gpr, spoIIID, CUO14346.1, spo0A_2, spoVAE, spoVAD, CUO31258.1, sigF_2, spoIIAB, spoIIAA, spo0A_4, spoIVB, ykvU, CUO88562.1, spmA, yyaC, spoVFA, CUO94261.1, spoIIE, spoVT, CUP13369.1, CUP22261.1, CUP22288.1, CUP22324.1, CUP22351.1, spoIIIAE, CUP22406.1, CUP22431.1, CUP22460.1, spmB
Cell differentiation: sspC2, spoIVA, sigK_1, CUN66068.1, sigF_1, sigE, CUN66872.1, spoIIR, CUN98235.1, gpr, spoIIID, spo0A_2, spoVAE, spoVAD, CUO31258.1, sigF_2, spoIIAB, spoIIAA, spo0A_4, spoIVB, ykvU, CUO88562.1, yyaC, spoIIE, spoVT, CUP13369.1, CUP22261.1, CUP22288.1, CUP22324.1, CUP22351.1, spoIIIAE, CUP22406.1, CUP22431.1, CUP22460.1
Cell differentiation: spoIVA, sigK_1, CUN66068.1, sigF_1, sigE, CUN66872.1, spoIIR, CUN98235.1, gpr, spoIIID, spo0A_2, spoVAE, spoVAD, CUO31258.1, sigF_2, spoIIAB, spoIIAA, spo0A_4, spoIVB, CUO88562.1, yyaC, spoIIE, spoVT, CUP13369.1
Cell differentiation: spoIVA, sigF_1, CUN66872.1, spoIIR, CUN98235.1, gpr, spoIIID, spoVAE, spoVAD, CUO31258.1, sigF_2, spoIIAB, spoIIAA, spo0A_4, spoIVB, CUO88562.1, spoIIE, spoVT, CUP13369.1
Mixed, incl. Sporulation, and Stage II sporulation protein: spoIVA, sigF_1, CUN66872.1, spoIIR, CUN98235.1, gpr, spoIIID, spo0A_4, spoIVB, CUO88562.1, spoIIE, spoVT
Mixed, incl. Asexual sporulation, and RNA polymerase sigma-B/F/G type: sigF_1, CUN66872.1, spoIIR, spoIIID, spoIIE, spoVT
Mixed, incl. SpoVA, and STAS domain: spoVAE, spoVAD, CUO31258.1, sigF_2, spoIIAB, spoIIAA
Stage III sporulation protein AC/AD family, and Sporulation: CUP22261.1, CUP22288.1, CUP22324.1, CUP22351.1, spoIIIAE, CUP22406.1
Mixed, incl. Subtilase family, and LysM domain: vpr, CUN57152.1, yhhT_1, CUN63883.1, CUO01659.1, CUO13391.1, CUO13463.1, CUO14578.1, CUO41281.1, CUO73782.1, CUO81550.1, CUO88543.1, CUO92581.1, CUO98815.1, CUP24123.1, aprX
Mixed, incl. Subtilase family, and LysM domain: CUN63883.1, CUO01659.1, CUO13391.1, CUO13463.1, CUO14578.1, CUO73782.1, CUO81550.1, CUO88543.1, CUO92581.1, CUO98815.1, aprX
LysM domain, and Virion: CUO13391.1, CUO13463.1, CUO14578.1, CUO81550.1, CUO92581.1
Mixed, incl. Ribosome biogenesis, and YabP family: yerB, ybeY, ybeZ, yqfD, CUN51905.1, recO, era
